EMBL GEMs Cellulomonas bogoriensis 69B4 DSM 16987: Pyruvate metabolism
Organism: Cellulomonas bogoriensis 69B4 DSM 16987
8 reactions and 7 genes.
The model file names no subsystems; reactions are grouped by the subsystem or pathway that their identifiers have in BiGG, VMH, KEGG or MetaCyc, so a group may be only a fragment of its pathway.

- Acetate + ATP + CoA => Acetyl-CoA + AMP + Diphosphate in the cytosol. Acetyl-CoA synthetase (EC 6.2.1.1), encoded by WP_084136926.1.
- Acetaldehyde + CoA + NAD+ <=> Acetyl-CoA + H+ + NADH in the cytosol. Acetaldehyde dehydrogenase (acetylating) (EC 1.2.1.10), encoded by WP_084136448.1.
- Acetyl-CoA + Phosphate <=> Acetyl phosphate + CoA in the cytosol. Phosphotransacetylase (EC 2.3.1.8), encoded by WP_035061973.1.
- Reduced glutathione + D-Lactaldehyde + NAD+ <=> H+ + (R)-S-Lactoylglutathione + NADH in the cytosol. D-Lactaldehyde NAD+ oxidoreductase (glutathione-formylating), no gene assigned.
- H+ + Oxaloacetate => CO2 + Pyruvate in the cytosol. Oxaloacetate decarboxylase (EC 4.1.1.3), encoded by WP_035058779.1.
- CoA + Pyruvate => Acetyl-CoA + Formate in the cytosol. Pyruvate formate lyase (EC 2.3.1.54), encoded by WP_035056912.1 or (WP_035056912.1 and WP_035056915.1).
- Acetaldehyde + H+ + NADH => Ethanol + NAD+ in the cytosol. Alcohol dehydrogenase  reverse rxn  acetaldehyde   ethanol (EC 1.1.1.71), encoded by WP_035062872.1.
- Ethanol + NAD+ <=> Acetaldehyde + H+ + NADH in the cytosol. Alcohol dehydrogenase (ethanol) (EC 1.1.1.71), encoded by WP_035062872.1.